L-glutamate biosynthesis via GLT pathway in Ophiocordyceps australis

Class: Amino-acid biosynthesis. Proteins placed by automatic annotation (unreviewed entries).

Sub-pathway: L-glutamate from 2-oxoglutarate and L-glutamine (NAD(+) route)
Step 1 of 1: glutamate synthase (NADH) (EC 1.4.1.14). Genes: CDD81_1394 (A0A2C5XZ26), CDD82_3255 (A0A2C5Z838)
  2 L-glutamate + NAD(+) = L-glutamine + 2-oxoglutarate + NADH + H(+) [RHEA:13753]
